A KEGG organism pathway
Organism: Yoonia algicola (Prokaryotes > Bacteria > Alphaproteobacteria > Yoonia)
The steps and any description are KEGG's general ones. This genome's genes are matched to them by orthology.
Only part of this genome's gene assignments is listed here.

Reactions
* Perillyl aldehyde => Perillic acid. Perillyl aldehyde + H2O + NAD+ <=> Perillic acid + NADH + H+ (R06366, EC 1.2.1.3). Catalysed by aldehyde dehydrogenase (NAD+): AABB28_17210.

The pathway described above: Limonene and pinene degradation - Yoonia algicola
KEGG pathway yag00903
Class: Metabolism > Metabolism of terpenoids and polyketides
